One subsystem of 2489010.4 (emmamglass/ProbioticsAndWomensHealth), a genome-scale metabolic model of Klebsiella africana: 36 reactions and 109 genes.
The model file names no subsystems; reactions are grouped by the subsystem or pathway that their identifiers have in BiGG, VMH, KEGG or MetaCyc, so a group may be only a fragment of its pathway.
Gene identifiers with a prefix, such as kqv:B8P98_07505, appear to be sequence matches in KEGG and can belong to other species.

1. ALCOHOL-DEHYDROG-RXN, EC 1.1.1.1, 1.1.1.71
   Ethanol + NAD ⇌ Acetaldehyde + NADH + H+  (cytosol)
   Genes: kqv:B8P98_07505 or trb:HB776_05105 or kqv:B8P98_27300 or kpn:KPN_02199 or hya:HY04AAS1_1631 or rpb:RPB_0946 or nen:NCHU2750_03280 or paj:PAJ_1939 or reh:H16_B1699 or gfe:Gferi_05060 or kpn:KPN_01853 or ecln:ECNIH4_16820 or brh:RBRH_00012 or fla:SY85_15740 or kqv:B8P98_12725

2. Aldehyde Dehydrogenase, Putative / Antiquitin, Putative, EC 1.2.1.3, 1.2.1.4, 1.2.1.5
   H2O + NADP + Acetaldehyde ⇌ NADPH + Acetate + 2 H+  (cytosol)
   Genes: kqv:B8P98_06250 or rha:RHA1_ro01724

3. Acetate--Coa Ligase (Adp-Forming), EC 6.2.1.13
   ATP + CoA + Acetate ⇌ ADP + Phosphate + Acetyl-CoA  (cytosol)
   Genes: tag:Tagg_0726

4. DIHYDLIPACETRANS-RXN, EC 2.3.1.12
   Acetyl-CoA + Dihydrolipoamide ⇌ S-Acetyldihydrolipoamide + CoA  (cytosol)
   Genes: kpu:KP1_0943 or dca:Desca_0775

5. 2-(alpha-Hydroxyethyl)thiamine diphosphate:lipoamide, EC 1.2.4.1
   Lipoamide + 2-Hydroxyethyl-ThPP ⇌ TPP + S-Acetyldihydrolipoamide  (cytosol)
   Genes: kpn:KPN_00118

6. pyruvate dehydrogenase E1 component alpha subunit, EC 1.2.4.1, 2.2.1.6, 4.1.1.1
   Pyruvate + TPP + H+ → CO2 + 2-Hydroxyethyl-ThPP  (cytosol)
   Genes: kpn:KPN_04073 or kpk:A593_10570 or msa:Mycsm_04004 or kph:KPNIH24_13240 or kpx:PMK1_00565 or kpn:KPN_00118 or kqv:B8P98_23320 or kpn:KPN_04267 or kpo:KPN2242_24355 or kpn:KPN_00083 or rub:GBA63_11955

7. pyruvate synthase, EC 1.2.7.-, 1.2.7.1
   CoA + Pyruvate + 2 Oxidizedferredoxin ⇌ CO2 + Acetyl-CoA + H+ + 2 Reducedferredoxin  (cytosol)
   Genes: kqv:B8P98_15405

8. Acetyl-Coa Synthetase, EC 6.2.1.1
   ATP + CoA + Acetate → PPi + AMP + Acetyl-CoA + H+  (cytosol)
   Genes: kpn:KPN_04478 or hyb:Q5W_03760

9. Phosphoglucomutase, EC 5.4.2.2, 5.4.2.5
   Glucose-1-phosphate ⇌ D-glucose-6-phosphate  (cytosol)
   Genes: stur:STURON_00823 or kpn:KPN_00711

10. Glucose-6-Phosphate Isomerase, EC 5.1.3.15, 5.3.1.9
   D-glucose-6-phosphate ⇌ beta-D-Glucose 6-phosphate  (cytosol)
   Genes: stek:AXG53_18125 or kpn:KPN_01196 or vei:Veis_4222 or kva:Kvar_4831

11. Glucokinase, EC 2.7.1.1, 2.7.1.2
   beta-D-Glucose + ATP ⇌ beta-D-Glucose 6-phosphate + ADP + H+  (cytosol)
   Genes: mesm:EJ066_30885 or kva:Kvar_1312 or caba:SBC2_11180 or plw:D5F53_09795 or upi:EJG51_007175 or myl:C3E77_01360 or pbh:AAW51_3022 or ppul:RO07_14750 or bce:BC0441 or pmo:Pmob_0855 or pasa:BAOM_3773 or upv:EJN92_03410 or aon:DEH84_11885

12. Salicin 6-phosphate glucohydrolase, EC 3.2.1.86
   Salicin-6P + H2O ⇌ Saligenin + beta-D-Glucose 6-phosphate  (cytosol)
   Genes: kpn:KPN_01961 or kpn:KPN_03069 or kpe:KPK_0080 or kpk:A593_06380 or kpy:KPNIH31_21400 or kpz:KPNIH27_19915 or kpu:KP1_4074 or kpz:KPNIH27_10375 or kva:Kvar_1488 or sof:NCTC11214_02786 or kpv:KPNIH29_08625

13. Arbutin 6-phosphate glucohydrolase, EC 3.2.1.86
   Arbutin-6P + H2O ⇌ Quinol + beta-D-Glucose 6-phosphate  (cytosol)
   Genes: kpn:KPN_01961 or kpn:KPN_03069 or kpe:KPK_0080 or kpk:A593_06380 or kpy:KPNIH31_21400 or kpz:KPNIH27_19915 or kpu:KP1_4074 or kpz:KPNIH27_10375 or kva:Kvar_1488 or sof:NCTC11214_02786 or kpv:KPNIH29_08625

14. Glucose-6-Phosphate Isomerase, EC 5.3.1.9
   beta-D-Glucose 6-phosphate ⇌ D-fructose-6-phosphate  (cytosol)
   Genes: vei:Veis_4222 or kva:Kvar_4831

15. Alpha-D-Glucose-1-Phosphate Phosphohydrolase, EC 3.1.3.10
   H2O + Glucose-1-phosphate → Phosphate + ALPHA-D-GLUCOSE  (cytosol)
   Genes: koe:A225_0009 or kpt:VK055_1450

16. ATP:alpha-D-glucose 6-phosphotransferase, EC 2.7.1.1, 2.7.1.2
   ALPHA-D-GLUCOSE + ATP ⇌ 6-O-phosphonato-alpha-D-glucopyranose + ADP + H+  (cytosol)
   Genes: mesm:EJ066_30885 or kva:Kvar_1312 or caba:SBC2_11180 or plw:D5F53_09795 or upi:EJG51_007175 or myl:C3E77_01360 or pbh:AAW51_3022 or ppul:RO07_14750 or bce:BC0441 or pmo:Pmob_0855 or pasa:BAOM_3773 or upv:EJN92_03410 or aon:DEH84_11885

17. Protein-N(pai)-phosphohistidine:sugar N(pai)-phosphotransferase, EC 2.7.1.69
   Protein N-pros-phosphohistidine + ALPHA-D-GLUCOSE ⇌ Protein histidine + 6-O-phosphonato-alpha-D-glucopyranose  (cytosol)
   Genes: kpn:KPN_01512 or kqu:AVR78_14540 or kqv:B8P98_21390 or kva:Kvar_1292

18. Protein-N(pai)-phosphohistidine:sugar N(pai)-phosphotransferase, EC 2.7.1.69
   Salicin + Protein N-pros-phosphohistidine ⇌ Salicin-6P + Protein histidine  (cytosol)
   Genes: kva:Kvar_1292 or kpn:KPN_03051

19. Protein-N(pai)-phosphohistidine:sugar N(pai)-phosphotransferase, EC 2.7.1.69
   Ursin + Protein N-pros-phosphohistidine ⇌ Arbutin-6P + Protein histidine  (cytosol)
   Genes: kva:Kvar_1292 or kpn:KPN_03051

20. RXN-6182, EC 5.3.1.9
   6-O-phosphonato-alpha-D-glucopyranose ⇌ 6-O-phosphonato-beta-D-fructofuranose  (cytosol)
   Genes: vei:Veis_4222 or kva:Kvar_4831

21. 6-phosphofructokinase, EC 2.7.1.11
   ATP + 6-O-phosphonato-beta-D-fructofuranose ⇌ ADP + H+ + 1,6-di-O-phosphonato-beta-D-fructofuranose  (cytosol)
   Genes: kpn:KPN_03544 or kva:Kvar_2008 or kpm:KPHS_00440 or kpn:KPN_04223

22. 1,6-Diphosphofructose aldolase, EC 4.1.2.13
   1,6-di-O-phosphonato-beta-D-fructofuranose ⇌ Glycerone-phosphate + Glyceraldehyde3-phosphate  (cytosol)
   Genes: dov:DSCO28_33870 or kpn:KPN_03354 or kqv:B8P98_09145 or kva:Kvar_4032 or kva:Kvar_5026

23. Triosephosphate Isomerase, EC 5.3.1.1
   Glyceraldehyde3-phosphate ⇌ Glycerone-phosphate  (cytosol)
   Genes: kpu:KP1_5362 or kpn:KPN_01120

24. 3-phosphoglyceraldehyde dehydrogenase, EC 1.2.1.12, 1.2.1.59
   NAD + Phosphate + Glyceraldehyde3-phosphate ⇌ 1,3-Bisphospho-D-glycerate + NADH + H+  (cytosol)
   Genes: kqu:AVR78_15365 or kpn:KPN_01710 or kpk:A593_22060

25. 3-PGK, EC 2.7.2.3
   3-Phosphoglycerate + ATP ⇌ ADP + 1,3-Bisphospho-D-glycerate  (cytosol)
   Genes: kqu:AVR78_00645 or dsd:GD606_04755

26. D-fructose 1,6-diphosphatase, EC 3.1.3.11
   H2O + 1,6-di-O-phosphonato-beta-D-fructofuranose ⇌ Phosphate + 6-O-phosphonato-beta-D-fructofuranose  (cytosol)
   Genes: kpn:KPN_04626 or kpn:KPN_04001

27. (S)-Lactate:NAD+ oxidoreductase, EC 1.1.1.27
   L-Lactate + NAD ⇌ NADH + Pyruvate + H+  (cytosol)
   Genes: bpar:BN117_4125 or kpo:KPN2242_11030

28. ATP:pyruvate 2-O-phosphotransferase, EC 2.7.1.40
   ADP + Phosphoenolpyruvate + H+ ⇌ ATP + Pyruvate  (cytosol)
   Genes: kpn:KPN_02369 or kva:Kvar_2142

29. Aldose 1-epimerase, EC 5.1.3.3
   D-Glucose ⇌ beta-D-Glucose  (cytosol)
   Genes: koc:AB185_14565 or klw:DA718_29175 or kpv:KPNIH29_08185

30. ATP:oxaloacetate carboxy-lyase (transphosphorylating), EC 4.1.1.49
   Oxaloacetate + ATP ⇌ ADP + CO2 + Phosphoenolpyruvate  (cytosol)
   Genes: kpy:KPNIH31_23890 or kpm:KPHS_32890

31. 14-3-2-protein, EC 4.2.1.11
   2-Phospho-D-glycerate ⇌ H2O + Phosphoenolpyruvate  (cytosol)
   Genes: kqv:B8P98_05475 or pfla:Pflav_081640

32. Gtp:Oxaloacetate Carboxy-Lyase (Adding Gtp;Phosphoenolpyruvate-Forming), EC 4.1.1.32
   Oxaloacetate + GTP ⇌ CO2 + GDP + Phosphoenolpyruvate  (cytosol)
   Genes: tbm:BK010_04020 or tbz:BK011_03200

33. Itp:Oxaloacetate Carboxy-Lyase (Adding Itp; Phosphoenolpyruvate-Forming), EC 4.1.1.32
   Oxaloacetate + ITP → CO2 + Phosphoenolpyruvate + IDP  (cytosol)
   Genes: tbm:BK010_04020 or tbz:BK011_03200

34. Enzyme N6-(Dihydrolipoyl)Lysine:Nad+ Oxidoreductase; Dihydrolipoyl Dehydrogenase, EC 1.8.1.4
   Dihydrolipoamide-E + NAD ⇌ Enzyme N6-(lipoyl)lysine + NADH + H+  (cytosol)
   Genes: kpn:KPN_00120

35. 2-Phospho-D-glycerate 2,3-phosphomutase, EC 5.4.2.1, 5.4.2.11, 5.4.2.12
   3-Phosphoglycerate ⇌ 2-Phospho-D-glycerate  (cytosol)
   Genes: bco:Bcell_0229 or kpn:KPN_00768 or kqv:B8P98_00820 or kpn:KPN_04850 or koy:J415_18300

36. Ethanol:Cytochrome C Oxidoreductase, EC 1.1.2.8
   Pyrroloquinoline-quinone + Ethanol → Acetaldehyde + PQQH2  (cytosol)
   Genes: sus:Acid_3122

Genes: mesm:EJ066_30885, kva:Kvar_1312, caba:SBC2_11180, plw:D5F53_09795, upi:EJG51_007175, myl:C3E77_01360, pbh:AAW51_3022, ppul:RO07_14750, bce:BC0441, pmo:Pmob_0855, pasa:BAOM_3773, upv:EJN92_03410, aon:DEH84_11885, kpn:KPN_01961, kpn:KPN_03069, kpe:KPK_0080, kpk:A593_06380, kpy:KPNIH31_21400, kpz:KPNIH27_19915, kpu:KP1_4074, kpz:KPNIH27_10375, kva:Kvar_1488, sof:NCTC11214_02786, kpv:KPNIH29_08625, kpn:KPN_01512, kqu:AVR78_14540, kqv:B8P98_21390, kva:Kvar_1292, kqv:B8P98_05475, pfla:Pflav_081640, kqv:B8P98_07505, trb:HB776_05105, kqv:B8P98_27300, kpn:KPN_02199, hya:HY04AAS1_1631, rpb:RPB_0946, nen:NCHU2750_03280, paj:PAJ_1939, reh:H16_B1699, gfe:Gferi_05060, kpn:KPN_01853, ecln:ECNIH4_16820, brh:RBRH_00012, fla:SY85_15740, kqv:B8P98_12725, kpn:KPN_04073, kpk:A593_10570, msa:Mycsm_04004, kph:KPNIH24_13240, kpx:PMK1_00565, kpn:KPN_00118, kqv:B8P98_23320, kpn:KPN_04267, kpo:KPN2242_24355, kpn:KPN_00083, rub:GBA63_11955, kqu:AVR78_15365, kpn:KPN_01710, kpk:A593_22060, stur:STURON_00823, kpn:KPN_00711, koe:A225_0009, kpt:VK055_1450, bpar:BN117_4125, kpo:KPN2242_11030, kqu:AVR78_00645, dsd:GD606_04755, kqv:B8P98_06250, rha:RHA1_ro01724, koc:AB185_14565, klw:DA718_29175, kpv:KPNIH29_08185, dov:DSCO28_33870, kpn:KPN_03354, kqv:B8P98_09145, kva:Kvar_4032, kva:Kvar_5026, kpn:KPN_03544, kva:Kvar_2008, kpm:KPHS_00440, kpn:KPN_04223, kpy:KPNIH31_23890, kpm:KPHS_32890, tbm:BK010_04020, tbz:BK011_03200, kpn:KPN_00120, tag:Tagg_0726, kpu:KP1_0943, dca:Desca_0775, stek:AXG53_18125, kpn:KPN_01196, vei:Veis_4222, kva:Kvar_4831, bco:Bcell_0229, kpn:KPN_00768, kqv:B8P98_00820, kpn:KPN_04850, koy:J415_18300, kpn:KPN_04478, hyb:Q5W_03760, kpn:KPN_02369, kva:Kvar_2142, kpn:KPN_04626, kpn:KPN_04001, kpn:KPN_03051, sus:Acid_3122, kqv:B8P98_15405, kpu:KP1_5362, kpn:KPN_01120

Subsystem: Glycolysis / Gluconeogenesis